Coenzyme metabolism > tetrapyrrol biosynthesis > uroporphyrinogen III formation > porphobilinogen synthase
Petunia axillaris, MapMan bin assignment (PLAZA 5.0)

Identifier: 7.12.2.1
Parent bin: Coenzyme metabolism > tetrapyrrol biosynthesis > uroporphyrinogen III formation

Genes assigned to this bin (1):
- Peaxi162Scf00288g00822
